C5-Branched dibasic acid metabolism - Selenomonas ruminantium subsp. lactilytica
KEGG pathway sri00660
Organism: Selenomonas ruminantium subsp. lactilytica (Prokaryotes > Bacteria > other Bacillota > Selenomonas)
Genes are placed on KEGG's reference pathway by orthology. The organism may not use every step.
Class: Metabolism > Carbohydrate metabolism

## Isoleucine biosynthesis, pyruvate => 2-oxobutanoate (module M00535, partly present)
Step 1: Pyruvate => (R)-2-Methylmalate. Reaction R07399. No gene is listed for this step.
Step 2: (R)-2-Methylmalate <=> 2-Methylmaleate. (R)-2-Methylmalate <=> 2-Methylmaleate + H2O (R03896, EC 4.2.1.35). Catalysed by 3-isopropylmalate/(R)-2-methylmalate dehydratase large subunit: leuC (SELR_16440); 3-isopropylmalate/(R)-2-methylmalate dehydratase small subunit: leuD (SELR_16430).
Step 3: 2-Methylmaleate <=> D-erythro-3-Methylmalate. 2-Methylmaleate + H2O <=> D-erythro-3-Methylmalate (R03898, EC 4.2.1.35). Catalysed by 3-isopropylmalate/(R)-2-methylmalate dehydratase large subunit: leuC; 3-isopropylmalate/(R)-2-methylmalate dehydratase small subunit: leuD.
Step 4: D-erythro-3-Methylmalate <=> 2-Oxobutanoate. 2-Oxobutanoate + CO2 + NADH + H+ <=> D-erythro-3-Methylmalate + NAD+ (R00994, EC 1.1.1.85). Catalysed by 3-isopropylmalate dehydrogenase: leuB (SELR_16420).

## Further reactions
- Pyruvate => (S)-2-Acetolactate. (S)-2-Acetolactate + CO2 <=> 2 Pyruvate (R00226, EC 2.2.1.6). Catalysed by acetolactate synthase I/II/III large subunit: ilvB (SELR_01810), ilvB (SELR_16410); acetolactate synthase I/III small subunit: ilvH (SELR_01820), ilvH (SELR_16460).
- (S)-2-Acetolactate => (R)-Acetoin. (S)-2-Acetolactate <=> (R)-Acetoin + CO2 (R02948, EC 4.1.1.5). Catalysed by acetolactate decarboxylase: SELR_pSRC100420, aldB (SELR_pSRC101200), aldB (SELR_pSRC200150), aldB (SELR_pSRC200220).
- Itaconate <=> Itaconyl-CoA. ATP + Itaconate + CoA <=> ADP + Orthophosphate + Itaconyl-CoA (R02404, EC 6.2.1.5). Catalysed by succinyl-CoA synthetase alpha subunit: sucD (SELR_01500); succinyl-CoA synthetase beta subunit: sucC (SELR_01490).

## Compounds on the reference map, across all species
Pyruvate; Acetyl-CoA; L-Glutamate; 2-Oxoglutarate; Acetate; Glyoxylate; Propanoyl-CoA; 2-Oxobutanoate; cis-Aconitate; Itaconate; Itaconyl-CoA; 4-Methylene-L-glutamate; (R)-Acetoin; (3S)-Citramalyl-CoA; 4-Methylene-L-glutamine; Mesaconate; 2-Methylmaleate; trans-Aconitate; (R)-2-Methylmalate; (S)-2-Methylmalate; 2-Hydroxyglutarate; Propanoyl phosphate; L-threo-3-Methylaspartate; (S)-2-Acetolactate; L-erythro-3-Methylmalyl-CoA; 2-Methylfumaryl-CoA; L-threo-3-Methylmalate; Methyloxaloacetate; D-threo-3-Methylmalate; D-erythro-3-Methylmalate; Parapyruvate; 4-Hydroxy-4-methylglutamate; 4-Methylene-2-oxoglutarate; 4-Methyl-L-glutamate; 2-Hydroxyparaconate

## Related pathways
- Glycolysis / Gluconeogenesis; Citrate cycle (TCA cycle); Alanine, aspartate and glutamate metabolism; Valine, leucine and isoleucine biosynthesis; Pyruvate metabolism; Propanoate metabolism; Nicotinate and nicotinamide metabolism
